A KEGG organism pathway
Organism: Anas acuta (northern pintail) (Eukaryotes > Animals > Birds > Anseriformes)
Genes are placed on KEGG's reference pathway by orthology. The organism may not use every step.
Only part of this genome's gene assignments is listed here.

## Interactions and regulation (reference wiring, genes placed by orthology)
The complex of EEA1 + RAB5A/RAB5B/RAB5C binds PIK3C3.
The complex of DYNC1H1 group (DYNC1H1, DYNC2H1, DYNC1I1, DYNC1I2) + RAB7A/RAB7B + RILP binds the complex of 137859012 [TUBA] + TUBB4B group (TUBB4B, TUBB6, TUBB3, TUBB1, 137846688 [TUBB], 137850683 [TUBB], 137850684 [TUBB]).
137859012 [TUBA] binds TUBB4B group.

## Genes
PIK3C3 (137847909): phosphatidylinositol 3-kinase [K00914; EC 2.7.1.137]
PIKFYVE (137858334): 1-phosphatidylinositol-3-phosphate 5-kinase [K00921; EC 2.7.1.150]
PIK3CD (137843382): phosphatidylinositol-4,5-bisphosphate 3-kinase catalytic subunit alpha/beta/delta [K00922; EC 2.7.1.153]
PIK3CB (137860848): phosphatidylinositol-4,5-bisphosphate 3-kinase catalytic subunit alpha/beta/delta [K00922; EC 2.7.1.153]
PIK3CA (137861453): phosphatidylinositol-4,5-bisphosphate 3-kinase catalytic subunit alpha/beta/delta [K00922; EC 2.7.1.153]
CTSB (137854912): cathepsin B [K01363; EC 3.4.22.1]
137845102: cathepsin L [K01365; EC 3.4.22.15]
CTSL (137847915): cathepsin L [K01365; EC 3.4.22.15]
CTSS (137845544): cathepsin S [K01368; EC 3.4.22.27]
CTSK (137845542): cathepsin K [K01371; EC 3.4.22.38]
CTSD (137857198): cathepsin D [K01379; EC 3.4.23.5]
DNM1 (137842777): dynamin 1/3 [K01528; EC 3.6.5.5]
DNM3 (137860453): dynamin 1/3 [K01528; EC 3.6.5.5]
ATP6V1H (137851082): V-type H+-transporting ATPase subunit H [K02144]
137845444: V-type H+-transporting ATPase subunit A [K02145; EC 7.1.2.2]
ATP6V1A (137864502): V-type H+-transporting ATPase subunit A [K02145; EC 7.1.2.2]
ATP6V0D2 (137851255): V-type H+-transporting ATPase subunit d [K02146]
ATP6V0D1 (137862084): V-type H+-transporting ATPase subunit d [K02146]
ATP6V1B2 (137845228): V-type H+-transporting ATPase subunit B [K02147]
ATP6V1B1 (137855378): V-type H+-transporting ATPase subunit B [K02147]
ATP6V1C1 (137851371): V-type H+-transporting ATPase subunit C [K02148]
ATP6V1C2 (137854758): V-type H+-transporting ATPase subunit C [K02148]
ATP6V1D (137857556): V-type H+-transporting ATPase subunit D [K02149]
ATP6V1E1 (137844251): V-type H+-transporting ATPase subunit E [K02150]
137849244: V-type H+-transporting ATPase subunit F [K02151]
ATP6V1G1 (137842789): V-type H+-transporting ATPase subunit G [K02152]
ATP6V1G3 (137860168): V-type H+-transporting ATPase subunit G [K02152]
ATP6V0E2 (137859279): V-type H+-transporting ATPase subunit e [K02153]
ATP6V0E1 (137864491): V-type H+-transporting ATPase subunit e [K02153]
ATP6V0A2 (137841431): V-type H+-transporting ATPase subunit a [K02154]
ATP6V0A1 (137844321): V-type H+-transporting ATPase subunit a [K02154]
ATP6V0A4 (137845985): V-type H+-transporting ATPase subunit a [K02154]
TCIRG1 (137858068): V-type H+-transporting ATPase subunit a [K02154]
ATP6V0C (137864789): V-type H+-transporting ATPase 16kDa proteolipid subunit [K02155]
PIK3R2 (137844746): phosphoinositide-3-kinase regulatory subunit alpha/beta/delta [K02649]
PIK3R1 (137847707): phosphoinositide-3-kinase regulatory subunit alpha/beta/delta [K02649]
PIK3R3 (137860516): phosphoinositide-3-kinase regulatory subunit alpha/beta/delta [K02649]
ATP6V0B (137860114): V-type H+-transporting ATPase 21kDa proteolipid subunit [K03661]
ATP6AP1 (137849706): V-type H+-transporting ATPase S1 subunit [K03662]
C3 (137846392): complement component 3 [K03990]
CR1 (137844210): complement component (3b/4b) receptor 1 [K04011]
137844211: complement component (3b/4b) receptor 1 [K04011]
CD14 (137864431): monocyte differentiation antigen CD14 [K04391]
RAC1 (137864702): Ras-related C3 botulinum toxin substrate 1 [K04392]
DCTN1 (137855339): dynactin 1 [K04648]
CFTR (137849684): cystic fibrosis transmembrane conductance regulator [K05031; EC 5.6.1.6]
TAP1 (137846195): ATP-binding cassette, subfamily B (MDR/TAP), member 2 [K05653; EC 7.4.2.14]
TAP2 (137846194): ATP-binding cassette, subfamily B (MDR/TAP), member 3 [K05654; EC 7.4.2.14]
ACTG1 (137841710): actin beta/gamma 1 [K05692]
137863032: actin beta/gamma 1 [K05692]
ACTB (137864652): actin beta/gamma 1 [K05692]
ITGB1 (137852167): integrin beta 1 [K05719]
SYK (137848074): spleen tyrosine kinase [K05855; EC 2.7.10.2]
CD36 (137849849): CD36 antigen [K06259]
137846632: low affinity immunoglobulin gamma Fc receptor III [K06463]
ITGB2 (137858404): integrin beta 2 [K06464]
ITGA2 (137848049): integrin alpha 2 [K06481]
ITGAV (137858542): integrin alpha V [K06487]
ITGB3 (137844521): integrin beta 3 [K06493]
CD63 (137845997): CD63 antigen [K06497]
LAMP1 (137854975): lysosomal-associated membrane protein 1/2 [K06528]
LAMP2 (137863825): lysosomal-associated membrane protein 1/2 [K06528]
137846416: C-type lectin domain family 4 member L/M [K06563]
ITGB5 (137858990): integrin beta 5 [K06588]
SEC61G (137852773): protein transport protein SEC61 subunit gamma and related proteins [K07342]
137859012: tubulin alpha-4A chain-like [K07374]
TUBB4B (137842643): tubulin beta [K07375]
137846688: tubulin beta [K07375]
137850683: tubulin beta [K07375]
137850684: tubulin beta [K07375]
TUBB6 (137850999): tubulin beta [K07375]
TUBB3 (137861667): tubulin beta [K07375]
TUBB1 (137865214): tubulin beta [K07375]
RAC2 (137847334): Ras-related C3 botulinum toxin substrate 2 [K07860]
RAB27A (137863180): Ras-related protein Rab-27A [K07885]
RAB27B (137846942): Ras-related protein Rab-27B [K07886]
RAB5A (137852535): Ras-related protein Rab-5A [K07887]
RAB5B (137845998): Ras-related protein Rab-5B [K07888]
RAB5C (137844499): Ras-related protein Rab-5C [K07889]
RAB7A (137862326): Ras-related protein Rab-7A [K07897; EC 3.6.5.2]
RAB7B (137844045): Ras-related protein Rab-7B [K07898]
CYBA (137861952): cytochrome b-245, alpha polypeptide [K08009]
NCF2 (137860749): neutrophil cytosolic factor 2 [K08010]
NCF4 (137847159): neutrophil cytosolic factor 4 [K08012]
CALR3 (137844950): calreticulin [K08057]
CALR (137849040): calreticulin [K08057]
PIK3R4 (137852619): phosphoinositide-3-kinase, regulatory subunit 4 [K08333; EC 2.7.11.1]
BECN1 (137844425): beclin [K08334]
ATG12 (137847627): ubiquitin-like protein ATG12 [K08336]
ATG7 (137862239): ubiquitin-like modifier-activating enzyme ATG7 [K08337]
ATG5 (137854430): autophagy-related protein 5 [K08339]
GABARAPL1 (137841200): GABA(A) receptor-associated protein [K08341]
GABARAPL2 (137861816): GABA(A) receptor-associated protein [K08341]
137849011: cysteine protease ATG4A-like [K08342; EC 3.4.22.-]
137859949: cysteine protease ATG4A-like [K08342; EC 3.4.22.-]
137863462: cysteine protease ATG4A isoform X1 [K08342; EC 3.4.22.-]
ATG3 (137863474): ubiquitin-like-conjugating enzyme ATG3 [K08343]
STX7 (137854239): syntaxin 7 [K08488]
STX18 (137855596): syntaxin 18 [K08492]
SNAP23 (137857468): synaptosomal-associated protein 23 [K08508]
VAMP7 (137863787): vesicle-associated membrane protein 7 [K08515]
SEC22B (137860530): vesicle transport protein SEC22 [K08517]
SEC61B (137850843): protein transport protein SEC61 subunit beta [K09481]
137859172: pulmonary surfactant-associated protein A [K10067]
137841096: C-type lectin domain family 7 member A [K10074]
137842584: ficolin [K10104]
137845496: LOW QUALITY PROTEIN: toll-like receptor 2 [K10159]
137856074: toll-like receptor 2 type-1 [K10159]
TLR4 (137842631): toll-like receptor 4 [K10160]
137855698: toll-like receptor 6 [K10169]
DYNC1H1 (137856879): dynein cytoplasmic 1 heavy chain [K10413]
DYNC2H1 (137849993): dynein cytoplasmic 2 heavy chain [K10414]
DYNC1I1 (137852350): dynein cytoplasmic 1 intermediate chain [K10415]
DYNC1I2 (137858236): dynein cytoplasmic 1 intermediate chain [K10415]
DYNC2LI1 (137853868): dynein cytoplasmic 2 light intermediate chain [K10417]
137841221: dynein light chain 1, cytoplasmic-like [K10418]
137841222: dynein light chain LC6, flagellar outer arm-like [K10418]
DYNLL2 (137842059): dynein light chain 2, cytoplasmic isoform X1 [K10418]
DYNLRB2 (137861775): dynein light chain roadblock-type [K10419]
DYNLRB1 (137865652): dynein light chain roadblock-type [K10419]
DYNLT1 (137854141): dynein light chain Tctex-type 1/3 [K10420]
DYNLT3 (137858593): dynein light chain Tctex-type 1/3 [K10420]
137847444: dynactin 3 [K10425]
DCTN3 (137848133): dynactin 3 [K10425]
DCTN4 (137864099): dynactin 4 [K10426]
DCTN5 (137865154): dynactin 5 [K10427]
DCTN6 (137856309): dynactin 6 [K10428]
137846417: microtubule-associated protein 1 light chain [K10435]
MAP1LC3C (137853677): microtubule-associated protein 1 light chain [K10435]
MAP1LC3B (137862113): microtubule-associated protein 1 light chain [K10435]
MAP1LC3A (137865682): microtubule-associated protein 1 light chain [K10435]
SEC61A2 (137849897): protein transport protein SEC61 subunit alpha [K10956]
SEC61A1 (137862368): protein transport protein SEC61 subunit alpha [K10956]
ANPEP (137863153): aminopeptidase N [K11140; EC 3.4.11.2]
HGS (137841886): hepatocyte growth factor-regulated tyrosine kinase substrate [K12182]
EEA1 (137848754): early endosome antigen 1 [K12478]
NOS1 (137865806): nitric-oxide synthase, brain [K13240; EC 1.14.13.39]
137849125: syntaxin 4 [K13502]
137861026: vesicle-associated membrane protein 2 [K13504]
STX12 (137843153): syntaxin 12/13 [K13813]
RILP (137842052): Rab-interacting lysosomal protein [K13883]
MARCO (137858893): macrophage receptor with collagenous structure [K13884]
SCARB1 (137865813): scavenger receptor class B, member 1 [K13885]
137844194: lysozyme C [K13915; EC 3.2.1.17]
LYZ (137849525): lysozyme C [K13915; EC 3.2.1.17]
ACTR1A (137859346): centractin [K16575]
ACTR10 (137856736): actin-related protein 10 [K16576]
THBS1 (137857575): thrombospondin 1 [K16857]
ATG16L1 (137860890): autophagy-related protein 16-1 [K17890]
RUBCN (137861324): run domain Beclin-1 interacting and cysteine-rich containing protein [K19330]
RABGEF1 (137842285): Rab5 GDP/GTP exchange factor [K20131]
OSBPL1A (137851080): oxysterol-binding protein-related protein 1/2 [K20174]
OSBPL2 (137865603): oxysterol-binding protein-related protein 1/2 [K20174]
VPS11 (137843636): vacuolar protein sorting-associated protein 11 [K20179]
VPS16 (137855364): vacuolar protein sorting-associated protein 16 [K20180]
VPS18 (137857420): vacuolar protein sorting-associated protein 18 [K20181]
VPS33A (137841338): vacuolar protein sorting-associated protein 33A [K20182]
VPS39 (137857462): Vam6/Vps39-like protein vacuolar protein sorting-associated protein 39 [K20183]
VPS41 (137852804): vacuolar protein sorting-associated protein 41 [K20184]
MON1A (137862702): vacuolar fusion protein MON1 [K20195]
UVRAG (137861225): UV radiation resistance-associated gene protein [K21249]
CYBB (137858596): NADPH oxidase 2 [K21421; EC 1.-.-.-]
HVCN1 (137841506): voltage-gated hydrogen channel 1 [K22644]
CCZ1 (137864695): vacuolar fusion protein CCZ1, animal type [K27045]
GAPVD1 (137842446): GTPase-activating protein and VPS9 domain-containing protein 1 [K27566]

Name of this pathway: Phagosome - Anas acuta (northern pintail)
KEGG pathway aacu04145
Class: Cellular Processes > Transport and catabolism
